# Solute transport > channels > CorA family > metal cation transporter (MRS/MGT)

Organism: Ceratophyllum demersum
Source: MapMan bin assignment (PLAZA 5.0)

Genes assigned to this bin (11):
CDE02G1406, CDE02G3368, CDE02G3884, CDE02G4505, CDE04G2198, CDE05G1469, CDE06G0450, CDE06G1874, CDE07G0777, CDE08G0371, CDE09G0263

Identifier: 24.3.3.1
Parent bin: Solute transport > channels > CorA family
